L-valine biosynthesis in Chryseobacterium aquifrigidense

Class: Amino-acid biosynthesis. Proteins placed by automatic annotation (unreviewed entries).

Sub-pathway: L-valine from pyruvate
Step 1 of 4: acetolactate synthase (EC 2.2.1.6). Genes: FB551_0246 (A0A543EG72)
  2 pyruvate + H(+) = (2S)-2-acetolactate + CO2 [RHEA:25249]
Step 3 of 4: dihydroxy-acid dehydratase (EC 4.2.1.9). Genes: ilvD (FB551_0245, A0A543EG64)
  (2R)-2,3-dihydroxy-3-methylbutanoate = 3-methyl-2-oxobutanoate + H2O [RHEA:24809]
  (2R,3R)-2,3-dihydroxy-3-methylpentanoate = (S)-3-methyl-2-oxopentanoate + H2O [RHEA:27694]
Step 4 of 4: branched-chain-amino-acid transaminase (EC 2.6.1.42). Genes: ilvE (FB551_0244, A0A543EG67)
  L-leucine + 2-oxoglutarate = 4-methyl-2-oxopentanoate + L-glutamate [RHEA:18321]
  L-isoleucine + 2-oxoglutarate = (S)-3-methyl-2-oxopentanoate + L-glutamate [RHEA:24801]
  L-valine + 2-oxoglutarate = 3-methyl-2-oxobutanoate + L-glutamate [RHEA:24813]
Step 4 of 4: branched-chain-amino-acid transaminase (EC 2.6.1.42). Genes: FB551_0824 (A0A543EHT5)
  L-valine + 2-oxoglutarate = 3-methyl-2-oxobutanoate + L-glutamate [RHEA:24813]
  L-leucine + 2-oxoglutarate = 4-methyl-2-oxopentanoate + L-glutamate [RHEA:18321]
  L-isoleucine + 2-oxoglutarate = (S)-3-methyl-2-oxopentanoate + L-glutamate [RHEA:24801]

Not placed at a step:
Other members. Genes: FB551_0248 (A0A543EG91)
